MapMan bin: Protein translocation > chloroplast > inner envelope TIC translocation system > AAA-ATPase motor complex > malate dehydrogenase component
Species: Zostera marina
Database: MapMan bin assignment (PLAZA 5.0)
Identifier: 23.1.3.4.3
Parent bin: Protein translocation > chloroplast > inner envelope TIC translocation system > AAA-ATPase motor complex

Genes assigned to this bin (1):
- Zosma06g17180
